Organism: Solanum tuberosum
Source: MapMan bin assignment (PLAZA 5.0)

Genes assigned to this bin (9):
- PGSC0003DMG400019675
- LOC102579354 (high affinity nitrate transporter 2.4-like)
- LOC102581584 (high affinity nitrate transporter 2.4-like)
- LOC102596700 (high affinity nitrate transporter 2.4-like)
- PGSC0003DMG401011998
- LOC102586376 (high affinity nitrate transporter 2.5)
- LOC102590802 (high affinity nitrate transporter 2.7)
- PGSC0003DMG402011998
- LOC102584553 (high affinity nitrate transporter 2.4-like)

MapMan bin: Nutrient uptake > nitrogen assimilation > nitrate uptake system > nitrate transporter (NRT2)
Identifier: 25.1.2.5
Parent bin: Nutrient uptake > nitrogen assimilation > nitrate uptake system
